Organism: Erigeron canadensis
Source: MapMan bin assignment (PLAZA 5.0)

Genes assigned to this bin (1):
- ECA248G0087

MapMan bin: Chromatin organisation > nucleosome remodeling > SWR1 chromatin remodeling complex > ATPase component PIE1
Identifier: 12.4.4.1
Parent bin: Chromatin organisation > nucleosome remodeling > SWR1 chromatin remodeling complex
